Responses to stimuli: abiotic stimuli and stresses

Organism: Cucumis sativus
Source: Plant Reactome R-CSA-8932729; GO: response to stimulus (GO:0050896)

Inferred computationally, by protein orthology, from the curated rice pathway; names of forms and residue numbers follow that pathway's proteins.

Sub-pathways:
- Response to cold temperature
- Response to submergence
- Response to Drought
- Flowering under drought stress
- Response to heavy metals
- Response to salinity
- Gravitropism under normal or artificial gravity environments

Participating genes (sub-pathways included) (188): CSPIN5, CSTFL1B, Csa_1G000550, Csa_1G329900, Csa_1G448920, Csa_1G531700, Csa_1G570740, Csa_1G575180, Csa_2G035350, Csa_2G174670, Csa_2G382650, Csa_3G042390, Csa_3G135050, Csa_3G238100, Csa_3G696860, Csa_3G710870, Csa_3G826650, Csa_4G006320, Csa_4G050170, Csa_4G291900, Csa_4G454650, Csa_4G639930, Csa_5G146950, Csa_5G224130, Csa_5G308760, Csa_6G040630, Csa_6G152360, Csa_6G152920, Csa_6G405870, Csa_6G445090, Csa_6G452100, Csa_6G500550, Csa_6G524000, Csa_7G029400, Csa_7G056460, Csa_7G073700, Csa_7G213180, Csa_7G387720, Csa_7G387730, Csa_7G428170, LOC101202776, LOC101202887, LOC101202951, LOC101202991, LOC101203032, LOC101203301, LOC101203403, LOC101203488, LOC101203529, LOC101203630, LOC101203784, LOC101203950, LOC101204004, LOC101204159, LOC101204373, LOC101204468, LOC101204618, LOC101204687, LOC101204702, LOC101204958, LOC101205692, LOC101205969, LOC101206026, LOC101206218, LOC101206398, LOC101206498, LOC101206871, LOC101207039, LOC101207252, LOC101207317, LOC101207395, LOC101207512, LOC101207539, LOC101207745, LOC101207896, LOC101207918, LOC101208134, LOC101208138, LOC101208472, LOC101208482, LOC101208605, LOC101208904, LOC101209150, LOC101209176, LOC101209348, LOC101209451, LOC101209573, LOC101209714, LOC101209772, LOC101209818, LOC101209887, LOC101209905, LOC101210586, LOC101210924, LOC101211319, LOC101211735, LOC101211855, LOC101211874, LOC101212197, LOC101212281, LOC101212485, LOC101212584, LOC101212651, LOC101212660, LOC101212689, LOC101212782, LOC101212879, LOC101213104, LOC101213173, LOC101213371, LOC101213897, LOC101213925, LOC101213978, LOC101214481, LOC101214485, LOC101214560, LOC101214583, LOC101214698, LOC101214815, LOC101214913, LOC101215687, LOC101216214, LOC101216364, LOC101216556, LOC101216573, LOC101216621, LOC101216826, LOC101216838, LOC101216890, LOC101217253, LOC101217355, LOC101217402, LOC101217461, LOC101217684, LOC101218269, LOC101218282, LOC101218388, LOC101218616, LOC101218773, LOC101218781, LOC101218813, LOC101218883, LOC101219003, LOC101219005, LOC101219152, LOC101219297, LOC101219340, LOC101219356, LOC101219528, LOC101219717, LOC101219997, LOC101220046, LOC101220107, LOC101220131, LOC101220226, LOC101220276, LOC101220287, LOC101220425, LOC101220749, LOC101220979, LOC101221080, LOC101221162, LOC101221306, LOC101221442, LOC101221553, LOC101221562, LOC101221780, LOC101222068, LOC101222154, LOC101222338, LOC101222500, LOC101223043, LOC101223059, LOC101223110, LOC101223208, LOC105434921, LOC105435279, PIP2-1, PIP2-2, PIP2-3, PIP2-4, PIP2-5, PP2C2, SOD, TIPK, WRKY2, WRKY32, WRKY47
Oryza sativa Japonica Group genes: CPK13, CPK5, RBOHE, RBOHF